LPS lipid A biosynthesis in Pedobacter lusitanus

Class: Bacterial outer membrane biogenesis. Proteins placed by automatic annotation (unreviewed entries).

Member: UDP-3-O-(3-hydroxymyristoyl)glucosamine N-acyltransferase (EC 2.3.1.191). Genes: lpxD (TH53_17020, A0A0D0GNG8)
  a UDP-3-O-[(3R)-3-hydroxyacyl]-alpha-D-glucosamine + a (3R)-hydroxyacyl-[ACP] = a UDP-2-N,3-O-bis[(3R)-3-hydroxyacyl]-alpha-D-glucosamine + holo-[ACP] + H(+) [RHEA:53836]
